EMBL GEMs Acidihalobacter prosperus DSM 5130: NAD Metabolism
Organism: Acidihalobacter prosperus DSM 5130
4 reactions and 3 genes.
The model file names no subsystems; reactions are grouped by the subsystem or pathway that their identifiers have in BiGG, VMH, KEGG or MetaCyc, so a group may be only a fragment of its pathway.

1. Nicotinate-mononucleotide adenylyltransferase, EC 6.3.5.1
   ATP + Deamino-NAD+ + L-Glutamine + H2O -> AMP + L-Glutamate + H+ + NAD+ + Diphosphate  (cytosol)
   Genes: WP_038088856.1

2. Nicotinamide ribonucleotide phosphohydrolase, EC 3.1.3.5
   H2O + NMN -> Phosphate + N Ribosylnicotinamide C11H15N2O5  (cytosol)
   Genes: WP_038092841.1 or WP_065089414.1

3. Nicotinate D-ribonucleotide synthase (ATP), EC 2.7.1.173
   ATP + Nicotinate D-ribonucleoside -> ADP + H+ + Nicotinate D-ribonucleotide  (cytosol)
   Genes: WP_038092841.1 or WP_065089414.1

4. 5'-nucleotidase, EC 3.1.3.5
   H2O + Nicotinate D-ribonucleotide -> Phosphate + Nicotinate D-ribonucleoside  (cytosol)

Genes: WP_038088856.1, WP_038092841.1, WP_065089414.1